Selenocompound metabolism in unclassified Phascolarctobacterium (metagenomic species pangenome msp_0889)
Subsystem of Gut microbiome atlas model msp_0889, a genome-scale metabolic model of unclassified Phascolarctobacterium (metagenomic species pangenome msp_0889). It holds 5 reactions.
The model file names no subsystems; reactions are grouped by the subsystem or pathway that their identifiers have in BiGG, VMH, KEGG or MetaCyc, so a group may be only a fragment of its pathway.

reaction | equation | compartment | EC | gene rule | PMID
rxn03263: Selenomethionine methanethiol-lyase (deaminating) | H2O + Selenomethionine ⇌ NH3 + 2-Oxobutyrate + Methaneselenol | cytosol | 4.4.1.11 | - | -
rxn03383: O-Succinyl-L-homoserine succinate-lyase (adding cysteine) | Selenocysteine + O-Succinylhomoserine ⇌ Succinate + H+ + Selenocystathionine | cytosol | 2.5.1.48 | - | -
rxn03379: Selenocystathionine L-homocysteine-lyase (deaminating) | H2O + Selenocystathionine → NH3 + Pyruvate + Selenohomocysteine | cytosol | 4.4.1.8 | - | -
rxn06820: O-Phosphorylhomoserine succinate-lyase (adding cysteine) | Selenocysteine + O-Phosphorylhomoserine ⇌ Phosphate + H+ + Selenocystathionine | cytosol | 2.5.1.48 | - | -
rxn11571: Hydrogen selenide:NADP+ oxidoreductase | 3 NADPH + 3 H+ + Selenite → 3 H2O + 3 NADP + Selenide | cytosol | 1.8.1.- | - | -